sporopollenin precursors biosynthesis

Organism: Capsicum annuum
Source: CannuumCyc enzyme list, placed on PMN pathways by enzyme name (computationally predicted pathway/genome database)

Identifier: PWY-6733
Synonyms: sporopollenin monomer biosynthesis
Pathway class: Metabolic Clusters; Plant Cell Structures
Evidence in the reference record: experimental
References: PMID 21193572

Summary (from the reference record of this pathway):
Sporopollenin is a complex polymer that constitutes the outer (exine) layer of spores and pollen wall. The sporopollenin polymer confers on the exine physical strength, chemical inertness and elasticity. The chemical composition of sporopollenin remains poorly characterized due to its extreme resistance to chemical and biological degradations. However limited data indicates the presence of aliphatic polyhydroxy compounds and phenolic hydroxyl groups [PMID 14713155]. Several genes and their encoded enzymes involved in sporopollenin biosynthesis have been identified in the recent years [PMID 21193572, 19700560, 21193570, 17496121, 19218397]. The genetic and biochemical data further suggest that sporopollenin components include hydroxylated fatty acids and their derived tetraketide α-pyrones. The sporopollenin components are presumably coupled with ester and ether linkages. Nonetheless, the exact chemical nature of the sporopollenin polymer and its components still remains to be elucidated. For example, although in vitro enzyme characterization supports the presence of tetraketide α-pyrones but their occurrence in Arabidopsis has not been reported. CYP704B1, CYP703A2, ACOS5, PKSA, PKSB, TKPR1 and TKPR2 are tightly co-expressed.

Reaction steps:
1. lauroyl-CoA + H2O => H+ + laurate + coenzyme A (EC 3.1.2.2; RXN-9627)
   no enzyme is linked to this step in the database
2. laurate + NADPH + dioxygen + H+ => 7-hydroxylaurate + NADP+ + H2O (EC 1.14.13.206; RXN-12186)
   no enzyme is linked to this step in the database
3. coenzyme A + 7-hydroxylaurate + ATP => 7-hydroxylauroyl-CoA + diphosphate + AMP (EC 6.2.1.3; RXN-12184)
   no enzyme is linked to this step in the database
4. 7-hydroxylauroyl-CoA + 3 malonyl-CoA + 2 H+ => 2-(8-hydroxy-2-oxotridecyl)-6-oxopyran-4-olate + 3 CO2 + 4 coenzyme A (RXN-16407)
   enzyme: tetraketide alpha-pyrone synthase, encoded by CA08g18780, CA00g32570
5. 2-(8-hydroxy-2-oxotridecyl)-6-oxopyran-4-olate + NADPH + H+ => 2-(2,8-dihydroxytridecyl)-6-oxopyran-4-olate + NADP+ (EC 1.1.1; RXN-16406)
   enzyme: tetraketide alpha-pyrone reductase, encoded by CA01g22790, CA05g06190
6. 7-hydroxylauroyl-CoA + 2 NADPH + 2 H+ => dodecane-1,7-diol + coenzyme A + 2 NADP+ (EC 1.2.1.84; RXN-16408)
   no enzyme is linked to this step in the database
   follows step 3
7. stearoyl-CoA + H2O => H+ + stearate + coenzyme A (EC 3.1.2.2; RXN-9624)
   no enzyme is linked to this step in the database
8. stearate + dioxygen + a reduced [NADPH-hemoprotein reductase] => 18-hydroxystearate + an oxidized [NADPH-hemoprotein reductase] + H2O (EC 1.14.14.80; RXN-16399)
   no enzyme is linked to this step in the database
9. 18-hydroxystearate + coenzyme A + ATP => 18-hydroxystearoyl-CoA + diphosphate + AMP (EC 6.2.1.3; RXN-16401)
   no enzyme is linked to this step in the database
10. 18-hydroxystearoyl-CoA + 2 NADPH + 2 H+ => 1,18-octadecane-diol + coenzyme A + 2 NADP+ (EC 1.2.1.84; RXN-16405)
   no enzyme is linked to this step in the database
11. oleoyl-CoA + H2O => H+ + oleate + coenzyme A (EC 3.1.2.2; RXN-9666)
   no enzyme is linked to this step in the database
12. oleate + dioxygen + a reduced [NADPH-hemoprotein reductase] => 18-hydroxyoleate + an oxidized [NADPH-hemoprotein reductase] + H2O (EC 1.14.14.80; RXN-16400)
   no enzyme is linked to this step in the database
13. 18-hydroxyoleate + coenzyme A + ATP => 18-hydroxyoleoyl-CoA + diphosphate + AMP (EC 6.2.1.3; RXN-16402)
   no enzyme is linked to this step in the database
14. 18-hydroxyoleoyl-CoA + 2 NADPH + 2 H+ => (9Z)-octadec-9-ene-1,18-diol + coenzyme A + 2 NADP+ (EC 1.2.1.84; RXN-16404)
   no enzyme is linked to this step in the database
15. palmitoyl-CoA + H2O => H+ + palmitate + coenzyme A (EC 3.1.2.2; PALMITOYL-COA-HYDROLASE-RXN)
   enzyme: palmitoyl-CoA thioesterase, encoded by CA12g19720, CA08g07080, CA09g09620
16. palmitate + dioxygen + a reduced [NADPH-hemoprotein reductase] => 16-hydroxypalmitate + an oxidized [NADPH-hemoprotein reductase] + H2O (EC 1.14.14.80; RXN-16398)
   no enzyme is linked to this step in the database
17. 16-hydroxypalmitate + coenzyme A + ATP => 16-hydroxypalmitoyl-CoA + diphosphate + AMP (EC 6.2.1.3; RXN-16389)
   no enzyme is linked to this step in the database
18. 16-hydroxypalmitoyl-CoA + 2 NADPH + 2 H+ => 1,16-hexadecane-diol + coenzyme A + 2 NADP+ (EC 1.2.1.84; RXN-16403)
   no enzyme is linked to this step in the database

Genes (7): CA08g18780, CA00g32570, CA01g22790, CA05g06190, CA12g19720, CA08g07080, CA09g09620
